7-cyano-7-deazaguanine biosynthesis in Georhizobium profundi

Class: Purine metabolism. Proteins placed by automatic annotation (unreviewed entries).

Member: 6-carboxytetrahydropterin synthase (EC 4.1.2.50). Genes: D5400_04755 (A0A3Q8XRL3)
  7,8-dihydroneopterin 3'-triphosphate + H2O = 6-carboxy-5,6,7,8-tetrahydropterin + triphosphate + acetaldehyde + 2 H(+) [RHEA:27966]
